EMBL GEMs Anaerococcus mediterraneensis Marseille P2765: Cysteine Metabolism
Organism: Anaerococcus mediterraneensis Marseille P2765
9 reactions and 8 genes.
The model file names no subsystems; reactions are grouped by the subsystem or pathway that their identifiers have in BiGG, VMH, KEGG or MetaCyc, so a group may be only a fragment of its pathway.

1. Alanyl aminopeptidase (cys-gly) (AMPTASECG), EC 3.4.13.18
   Cys-Gly + H2O -> L-Cysteine + Glycine  (cytosol)
   Genes: WP_072536838.1 or WP_072537282.1 or WP_072537414.1

2. Cysteine synthase  Thiosulfate (AHSERL4), EC 2.5.1.47, 2.5.1.49, 4.2.99.8
   O-Acetyl-L-serine + Reduced thioredoxin + Thiosulfate <-> Acetate + L-Cysteine + H+ + Sulfite + Oxidized thioredoxin  (cytosol)
   Genes: WP_072537383.1

3. Cysteine Desulfhydrase (CYSDS), EC 4.4.1.8
   L-Cysteine + H2O -> Hydrogen sulfide + Ammonium + Pyruvate  (cytosol)
   Genes: WP_072537386.1

4. Cysteine synthase (CYSS), EC 2.5.1.65
   O-Acetyl-L-serine + Hydrogen sulfide -> Acetate + L-Cysteine + H+  (cytosol)
   Genes: WP_072537383.1 or WP_072537971.1

5. Cysteine desulfurase (CYSDSF)
   L-Cysteine -> L-Alanine + Sulfur  (cytosol)
   Genes: WP_072537414.1

6. Cysteine synthase (CYSS_2), EC 2.5.1.47, 2.5.1.65
   O-Acetyl-L-serine + Hydrogen sulfide -> Acetate + L-Cysteine  (cytosol)
   Genes: WP_072537383.1

7. Sulfate adenyltransferase (SADT2), EC 2.7.7.4
   ATP + GTP + H2O + Sulfate -> Adenosine 5'-phosphosulfate + GDP + Phosphate + Diphosphate  (cytosol)
   Genes: WP_072536332.1

8. Serine O-acetyltransferase (SERAT), EC 2.3.1.30
   Acetyl-CoA + L-Serine <-> O-Acetyl-L-serine + CoA  (cytosol)
   Genes: WP_072538061.1

9. O-acetyl-L-serine sulfhydrylase (SLCYSS), EC 2.5.1.47
   O-Acetyl-L-serine + Thiosulfate -> Acetate + S-Sulfo-L-cysteine  (cytosol)
   Genes: WP_072537383.1

Genes: WP_072537383.1, WP_072536838.1, WP_072537282.1, WP_072537414.1, WP_072537386.1, WP_072537971.1, WP_072536332.1, WP_072538061.1